A KEGG organism pathway
Organism: Leptospira mgodei (Prokaryotes > Bacteria > Spirochaetota > Leptospira)
Genes are placed on KEGG's reference pathway by orthology. The organism may not use every step.
Only part of this genome's gene assignments is listed here.

Genes:
* ligA (AB3N62_01035): DNA ligase (NAD+) [K01972; EC 6.5.1.2]
* dnaE (AB3N62_14870): DNA polymerase III subunit alpha [K02337; EC 2.7.7.7]
* dnaN (AB3N62_00010): DNA polymerase III subunit beta [K02338; EC 2.7.7.7]
* holA (AB3N62_00060): DNA polymerase III subunit delta [K02340; EC 2.7.7.7]
* dnaX (AB3N62_17385): DNA polymerase III subunit gamma/tau [K02343; EC 2.7.7.7]
* mutS (AB3N62_03965): DNA mismatch repair protein MutS [K03555]
* mutL (AB3N62_10695): DNA mismatch repair protein MutL [K03572]
* xseA (AB3N62_09095): exodeoxyribonuclease VII large subunit [K03601; EC 3.1.11.6]
* AB3N62_08485: ATP-dependent helicase [K03657; EC 5.6.2.4]
* recJ (AB3N62_06260): single-stranded-DNA-specific exonuclease [K07462; EC 3.1.-.-]

Name of this pathway: Mismatch repair - Leptospira mgodei
KEGG pathway lmgo03430
Class: Genetic Information Processing > Replication and repair

DNA mismatch repair (MMR) is a highly conserved biological pathway that plays a key role in maintaining genomic stability. MMR corrects DNA mismatches generated during DNA replication, thereby preventing mutations from becoming permanent in dividing cells. MMR also suppresses homologous recombination and was recently shown to play a role in DNA damage signaling. Defects in MMR are associated with genome-wide instability, predisposition to certain types of cancer including HNPCC, resistance to certain chemotherapeutic agents, and abnormalities in meiosis and sterility in mammalian systems. The Escherichia coli MMR pathway has been extensively studied and is well characterized. In E. coli, the mismatch-activated MutS-MutL-ATP complex licenses MutH to incise the nearest unmethylated GATC sequence. UvrD and an exonuclease generate a gap. This gap is filled by pol III and DNA ligase. The GATC sites are then methylated by Dam. Several human MMR proteins have been identified based on their homology to E. coli MMR proteins. These include human homologs of MutS and MutL. Although E. coli MutS and MutL proteins are homodimers, human MutS and MutL homologs are heterodimers. The role of hemimethylated dGATC sites as a signal for strand discrimination is not conserved from E. coli to human. Human MMR is presumed to be nick-directed in vivo, and is thought to discriminate daughter and template strands using a strand-specific nick.
